L-phenylalanine degradation in Anopheles coluzzii

Class: Amino-acid degradation. Proteins placed by automatic annotation (unreviewed entries).

Sub-pathway: acetoacetate and fumarate from L-phenylalanine
Step 1 of 6: phenylalanine 4-monooxygenase (EC 1.14.16.1). Genes: ACON005712 (A0A6E8VMV9)
  (6R)-L-erythro-5,6,7,8-tetrahydrobiopterin + L-phenylalanine + O2 = (4aS,6R)-4a-hydroxy-L-erythro-5,6,7,8-tetrahydrobiopterin + L-tyrosine [RHEA:20273]
Step 2 of 6: tyrosine transaminase (EC 2.6.1.5); aromatic-amino-acid transaminase (EC 2.6.1.57). Genes: ACON000327 (A0A182LM48)
  L-tyrosine + 2-oxoglutarate = 3-(4-hydroxyphenyl)pyruvate + L-glutamate [RHEA:15093]
Step 4 of 6: homogentisate 1,2-dioxygenase (EC 1.13.11.5). Genes: ACON009609 (A0A6E8VYA6)
  homogentisate + O2 = 4-maleylacetoacetate + H(+) [RHEA:15449]
Step 5 of 6: maleylacetoacetate isomerase (EC 5.2.1.2); glutathione transferase (EC 2.5.1.18). Genes: ACON002898 (A0A1C7CZB5)
  4-maleylacetoacetate = 4-fumarylacetoacetate [RHEA:14817]
  RX + glutathione = an S-substituted glutathione + a halide anion + H(+) [RHEA:16437]
Step 6 of 6: fumarylacetoacetase (EC 3.7.1.2). Genes: ACON005865 (A0A6E8VNG6)
  4-fumarylacetoacetate + H2O = acetoacetate + fumarate + H(+) [RHEA:10244]
